# Redox homeostasis > glutathione-based redox regulation > glutathione S-transferase activities > class zeta glutathione S-transferase

Organism: Oryza brachyantha
Source: MapMan bin assignment (PLAZA 5.0)

Genes assigned to this bin (4):
- LOC102704289 (glutathione S-transferase zeta class-like)
- LOC102705484 (glutathione S-transferase-like)
- LOC102721517 (glutathione S-transferase Z1-like)
- OB12G15530

Identifier: 10.3.3.1
Parent bin: Redox homeostasis > glutathione-based redox regulation > glutathione S-transferase activities
